Tetrahydrofolylpolyglutamate biosynthesis in Notodromas monacha

Class: Cofactor biosynthesis. Proteins placed by automatic annotation (unreviewed entries).

Member: tetrahydrofolate synthase (EC 6.3.2.17). Genes: NMOB1V02_LOCUS4056 (A0A7R9BLM5)
  (6S)-5,6,7,8-tetrahydrofolyl-(gamma-L-Glu)(n) + L-glutamate + ATP = (6S)-5,6,7,8-tetrahydrofolyl-(gamma-L-Glu)(n+1) + ADP + phosphate + H(+) [RHEA:10580]
